# Cationic antimicrobial peptide (CAMP) resistance - Crateriforma conspicua
KEGG pathway ccop01503
Organism: Crateriforma conspicua (Prokaryotes > Bacteria > Planctomycetota > Crateriforma)
Derived from the reference map by orthology, which does not show that the pathway is active here.
Class: Human Diseases > Drug resistance: antimicrobial

Interactions and regulation (reference wiring, genes placed by orthology):
- Key: -> activation, -| inhibition, => induced expression, =| repressed expression, --- binding, -+- dissociation, ..> indirect effect, -/- lost interaction, ... state change.
- bepF_1/bepF_3 --- bepE_1/czcA_3/bepE_5
- the complex of bepF_1/bepF_3 + bepE_1/czcA_3/bepE_5 --- tolC group (tolC, Mal65_06330 [tolC], Mal65_20160 [tolC], Mal65_41590 [tolC], Mal65_49360 [tolC])
- lpxA -> KDO2-lipid A

Genes:
- mucD_1 (Mal65_03100): putative periplasmic serine endoprotease DegP-like precursor [K04771; EC 3.4.21.107]
- degP1 (Mal65_10500): putative periplasmic serine endoprotease DegP-like precursor [K04771; EC 3.4.21.107]
- degP_1 (Mal65_21080): Periplasmic serine endoprotease DegP precursor [K04771; EC 3.4.21.107]
- htrA_3 (Mal65_48780): Putative serine protease HtrA [K04771; EC 3.4.21.107]
- bepF_1 (Mal65_18100): Efflux pump periplasmic linker BepF [K03585]
- bepF_3 (Mal65_50640): Efflux pump periplasmic linker BepF [K03585]
- bepE_1 (Mal65_10140): Efflux pump membrane transporter BepE [K18138]
- czcA_3 (Mal65_18090): Cobalt-zinc-cadmium resistance protein CzcA [K18138]
- bepE_5 (Mal65_50650): Efflux pump membrane transporter BepE [K18138]
- Mal65_06330: Outer membrane efflux protein [K12340]
- tolC (Mal65_19200): Outer membrane protein TolC precursor [K12340]
- Mal65_20160: Outer membrane efflux protein [K12340]
- Mal65_41590: Outer membrane efflux protein [K12340]
- Mal65_49360: Outer membrane efflux protein [K12340]
- lpxA (Mal65_22830): Acyl-[acyl-carrier-protein]--UDP-N-acetylglucosamine O-acyltransferase [K00677; EC 2.3.1.129]
